Organism: Schrenkiella parvula
Source: MapMan bin assignment (PLAZA 5.0)

Genes assigned to this bin (1):
- Sp1g08840

MapMan bin: Lipid metabolism > fatty acid biosynthesis > acetyl-CoA carboxylation > polymeric acetyl-CoA carboxylase complex > BC-BCCP-BADC subcomplex > biotin carboxylase subunit (BC)
Identifier: 5.1.3.2.3.1
Parent bin: Lipid metabolism > fatty acid biosynthesis > acetyl-CoA carboxylation > polymeric acetyl-CoA carboxylase complex > BC-BCCP-BADC subcomplex
